Pentose phosphate pathway in Chlamydia trachomatis DUW-3CX

Genome GCF_000008725.1 (Chlamydiota); 7 of 8 orthologous groups present.

- Zwf, Glucose-6-phosphate dehydrogenase (COG0364; EC 1.1.1.49): CT_185 (NP_219689.3, 439 aa)
  D-glucose 6-phosphate + NADP(+) = 6-phospho-D-glucono-1,5-lactone + NADPH + H(+)
- Pgl, 6-phosphogluconolactonase (COG0363; EC 3.1.1.31): CT_186 (NP_219690.1, 256 aa)
  6-phospho-D-glucono-1,5-lactone + H2O = 6-phospho-D-gluconate + H(+)
- Gnd, 6-phosphogluconate dehydrogenase (COG0362; EC 1.1.1.44): CT_063 (NP_219566.1, 480 aa)
  6-phospho-D-gluconate + NADP(+) = D-ribulose 5-phosphate + CO2 + NADPH
- Rpe, Ribulose-5-phosphate 3-epimerase (COG0036; EC 5.1.3.1): CT_121 (NP_219624.1, 233 aa)
  D-ribulose 5-phosphate = D-xylulose 5-phosphate
- RpiA, Ribose 5-phosphate isomerase A (COG0120; EC 5.3.1.6): CT_213 (NP_219717.1, 242 aa)
  aldehydo-D-ribose 5-phosphate = D-ribulose 5-phosphate
- TktA, Transketolase (COG0021; EC 2.2.1.1): CT_750 (NP_220269.1, 666 aa)
  D-sedoheptulose 7-phosphate + D-glyceraldehyde 3-phosphate = aldehydo-D-ribose 5-phosphate + D-xylulose 5-phosphate
- TalB, Transaldolase (COG0176; EC 2.2.1.2): CT_313 (NP_219818.1, 327 aa)
  D-sedoheptulose 7-phosphate + D-glyceraldehyde 3-phosphate = D-erythrose 4-phosphate + beta-D-fructose 6-phosphate
Not found in this genome: RpiB (COG0698)
